Organism: Hyphomonas hirschiana VP5. Proteins placed by automatic annotation (unreviewed entries).

Sub-pathway: ADP-L-glycero-beta-D-manno-heptose from D-glycero-beta-D-manno-heptose 7-phosphate
Step 3 of 4: D-glycero-beta-D-manno-heptose 1-phosphate adenylyltransferase (EC 2.7.7.70); D-glycero-beta-D-manno-heptose-7-phosphate kinase (EC 2.7.1.167). Genes: hldE (HHI_07542, A0A059FWP8)
  D-glycero-beta-D-manno-heptose 1-phosphate + ATP + H(+) = ADP-D-glycero-beta-D-manno-heptose + diphosphate [RHEA:27465]
  D-glycero-beta-D-manno-heptose 7-phosphate + ATP = D-glycero-beta-D-manno-heptose 1,7-bisphosphate + ADP + H(+) [RHEA:27473]

Pathway: ADP-L-glycero-beta-D-manno-heptose biosynthesis (nucleotide-sugar biosynthesis) in Hyphomonas hirschiana VP5.
